# Glycerolipid metabolism - Egibacter rhizosphaerae
KEGG pathway erz00561
Organism: Egibacter rhizosphaerae (Prokaryotes > Bacteria > Actinomycetota > Egibacter)
The steps and any description are KEGG's general ones. This genome's genes are matched to them by orthology.
Class: Metabolism > Lipid metabolism

## Triacylglycerol biosynthesis (module M00089, partly present)
1. sn-Glycerol 3-phosphate => 1-Acyl-sn-glycerol 3-phosphate. sn-Glycerol 3-phosphate + Acyl-CoA <=> 1-Acyl-sn-glycerol 3-phosphate + CoA (R00851, EC 2.3.1.15). Catalysed by glycerol-3-phosphate O-acyltransferase / dihydroxyacetone phosphate acyltransferase: ER308_20895.
2. 1-Acyl-sn-glycerol 3-phosphate => Phosphatidate. Phosphatidate + CoA <=> 1-Acyl-sn-glycerol 3-phosphate + Acyl-CoA (R02241, EC 2.3.1.51). Catalysed by 1-acyl-sn-glycerol-3-phosphate acyltransferase: ER308_00305, ER308_14585, ER308_20175.
3. Phosphatidate => 1,2-Diacyl-sn-glycerol. Reaction R02239. No gene is listed for this step.
4. 1,2-Diacyl-sn-glycerol => Triacylglycerol. Triacylglycerol + CoA <=> 1,2-Diacyl-sn-glycerol + Acyl-CoA (R02251, EC 2.3.1.20). Catalysed by wax synthase / diacylglycerol O-acyltransferase: ER308_01000.

## Further reactions
- Glycerol => sn-Glycerol 3-phosphate. ATP + Glycerol <=> ADP + sn-Glycerol 3-phosphate (R00847, EC 2.7.1.30). Catalysed by glycerol kinase: glpK (ER308_14610), glpK (ER308_13750), glpK (ER308_13765).
- 1,2-Diacyl-sn-glycerol => Phosphatidate. ATP + 1,2-Diacyl-sn-glycerol <=> ADP + Phosphatidate (R02240, EC 2.7.1.107). Catalysed by diacylglycerol kinase (ATP): ER308_20495.
- Glycerone => Glycerone phosphate. Phosphoenolpyruvate + Glycerone <=> Pyruvate + Glycerone phosphate (R01012, EC 2.7.1.121). Catalysed by phosphoenolpyruvate---glycerone phosphotransferase subunit DhaK: dhaK (ER308_14620); phosphoenolpyruvate---glycerone phosphotransferase subunit DhaL: dhaL (ER308_14615).
- D-Glyceraldehyde <=> D-Glycerate. D-Glyceraldehyde + NAD+ + H2O <=> D-Glycerate + NADH + H+ (R01752, EC 1.2.1.3). Catalysed by aldehyde dehydrogenase (NAD+): ER308_20925.
- D-Glycerate => 2-Phospho-D-glycerate. D-Glycerate + ATP <=> 2-Phospho-D-glycerate + ADP (R08572, EC 2.7.1.165). Catalysed by glycerate 2-kinase: ER308_00645.
